A KEGG organism pathway
Organism: Polaribacter litorisediminis (Prokaryotes > Bacteria > Bacteroidota > Polaribacter)
The steps and any description are KEGG's general ones. This genome's genes are matched to them by orthology.

Reaction sequence 1
Step 1: Acetyl-CoA + Oxaloacetate <=> Citrate. Citrate + CoA <=> Acetyl-CoA + H2O + Oxaloacetate (R00351, EC 2.3.3.1). Catalysed by citrate synthase: K8354_01420.
Step 2: Citrate <=> cis-Aconitate. Citrate <=> cis-Aconitate + H2O (R01325, EC 4.2.1.3). Catalysed by aconitate hydratase: K8354_06525.
Step 3: cis-Aconitate <=> Isocitrate. Isocitrate <=> cis-Aconitate + H2O (R01900, EC 4.2.1.3). Catalysed by aconitate hydratase: K8354_06525.
Step 4: Isocitrate => Glyoxylate. Isocitrate <=> Succinate + Glyoxylate (R00479, EC 4.1.3.1). Catalysed by isocitrate/methylisocitrate lyase: K8354_07630.
Step 5: Acetyl-CoA + Glyoxylate <=> (S)-Malate. (S)-Malate + CoA <=> Acetyl-CoA + H2O + Glyoxylate (R00472, EC 2.3.3.9). Catalysed by malate synthase: aceB (K8354_07635).
Step 6: (S)-Malate <=> Oxaloacetate. (S)-Malate + NAD+ <=> Oxaloacetate + NADH + H+ (R00342, EC 1.1.1.37). Catalysed by malate dehydrogenase: mdh (K8354_12070).

Reaction sequence 2
Step 1: Propanoyl-CoA => (S)-Methylmalonyl-CoA. ATP + Propanoyl-CoA + HCO3- <=> ADP + Orthophosphate + (S)-Methylmalonyl-CoA (R01859, EC 6.4.1.3). Catalysed by propionyl-CoA carboxylase beta subunit: K8354_04040.
Step 2: (S)-Methylmalonyl-CoA => (R)-Methylmalonyl-CoA. (R)-Methylmalonyl-CoA <=> (S)-Methylmalonyl-CoA (R02765, EC 5.1.99.1). Catalysed by methylmalonyl-CoA/ethylmalonyl-CoA epimerase: mce (K8354_14940).
Step 3: (R)-Methylmalonyl-CoA <=> Succinyl-CoA (R00833, EC 5.4.99.2). Catalysed by methylmalonyl-CoA mutase: K8354_09420, scpA (K8354_09425).

Further reactions
Acetyl-CoA => Acetoacetyl-CoA. 2 Acetyl-CoA <=> CoA + Acetoacetyl-CoA (R00238, EC 2.3.1.9). Catalysed by acetyl-CoA C-acetyltransferase: K8354_02165.
(2S)-Ethylmalonyl-CoA <=> (2R)-Ethylmalonyl-CoA (R09979, EC 5.1.99.1). Catalysed by methylmalonyl-CoA/ethylmalonyl-CoA epimerase: mce.
Glycine => L-Serine. 5,10-Methylenetetrahydrofolate + Glycine + H2O <=> Tetrahydrofolate + L-Serine (R00945, EC 2.1.2.1). Catalysed by glycine hydroxymethyltransferase: K8354_06120.
Glycine => Ammonia. Glycine + Tetrahydrofolate + NAD+ <=> 5,10-Methylenetetrahydrofolate + Ammonia + CO2 + NADH + H+ (R01221, EC 1.4.1.27). Catalysed by glycine cleavage system P protein (glycine dehydrogenase): gcvP (K8354_01515); dihydrolipoyl dehydrogenase: lpdA (K8354_10355), lpdA (K8354_13760); glycine cleavage system T protein (aminomethyltransferase): gcvT (K8354_06680); glycine cleavage system H protein: gcvH (K8354_11680).
L-Glutamate => L-Glutamine. ATP + L-Glutamate + Ammonia <=> ADP + Orthophosphate + L-Glutamine (R00253, EC 6.3.1.2). Catalysed by glutamine synthetase: K8354_10930, K8354_10935.
Acetate => Acetyl-CoA. ATP + Acetate + CoA <=> AMP + Diphosphate + Acetyl-CoA (R00235, EC 6.2.1.1). Catalysed by acetyl-CoA synthetase: acs (K8354_04025).
N-Formylderivatives => Formate. 10-Formyltetrahydrofolate + H2O <=> Formate + Tetrahydrofolate (R00944, EC 3.5.1.10). Catalysed by formyltetrahydrofolate deformylase: purU (K8354_10620).
N-Formylderivatives => Formate. L-Formylkynurenine + H2O <=> Formate + L-Kynurenine (R01959, EC 3.5.1.9). Catalysed by arylformamidase: K8354_12245.

Compounds on the reference map, across all species
Oxygen; CO2; Ammonia; Pyruvate; Acetyl-CoA; L-Glutamate; 2-Oxoglutarate; Hydrogen peroxide; Acetate; Oxaloacetate; Glycine; Succinate; Glyoxylate; Formate; L-Glutamine; L-Serine; Succinyl-CoA; Propanoyl-CoA; Glycerone phosphate; Butanoyl-CoA; (S)-Malate; Citrate; Glycolate; Hydroxypyruvate; 3-Phospho-D-glycerate; Oxalate; D-Glycerate; Glycolaldehyde; Isocitrate; Oxalyl-CoA; Acetoacetyl-CoA; cis-Aconitate; meso-Tartaric acid; 2-Phospho-D-glycerate; (S)-Methylmalonyl-CoA; Formyl-CoA; Crotonoyl-CoA; Pentanoyl-CoA; (R,R)-Tartaric acid; Dihydroxyfumarate; 2-Phosphoglycolate; 4-Hydroxy-2-oxoglutarate; 2-Hydroxy-3-oxopropanoate; D-Ribulose 1,5-bisphosphate; (R)-Methylmalonyl-CoA; Ethylene glycol; Mesaconate; 3-Ethylmalate; 3-Oxalomalate; 3-Propylmalate; Formyl phosphate; 2-Hydroxy-3-oxoadipate; 2-Hydroxy-3-oxosuccinate; trans-2,3-Epoxysuccinate; (R)-3-Hydroxybutanoyl-CoA; L-threo-3-Methylaspartate; L-Malyl-CoA; L-erythro-3-Methylmalyl-CoA; 2-Methylfumaryl-CoA; N-Formylderivatives; (2S)-Ethylmalonyl-CoA; (2S)-Methylsuccinyl-CoA; (2R)-Ethylmalonyl-CoA; D-Ribulose 1-phosphate

Name of this pathway: Glyoxylate and dicarboxylate metabolism - Polaribacter litorisediminis
KEGG pathway plit00630
Class: Metabolism > Carbohydrate metabolism

Modules complete in this genome
Glyoxylate cycle (M00012)
Glycine cleavage system (M00621)

Related pathways
Glycolysis / Gluconeogenesis; Citrate cycle (TCA cycle); Pentose phosphate pathway; Ascorbate and aldarate metabolism; Fatty acid degradation; Purine metabolism; Alanine, aspartate and glutamate metabolism; Glycine, serine and threonine metabolism; Pyruvate metabolism; Carbon fixation by Calvin cycle; Vitamin B6 metabolism; Nitrogen metabolism
